EMBL GEMs Geodermatophilus nigrescens DSM 45408: Lipids
Organism: Geodermatophilus nigrescens DSM 45408
5 reactions and 2 genes.
The model file names no subsystems; reactions are grouped by the subsystem or pathway that their identifiers have in BiGG, VMH, KEGG or MetaCyc, so a group may be only a fragment of its pathway.

reaction | equation | compartment | EC | gene rule | PMID
ACACT5r_1: Acetyl CoA C acyltransferase  decanoyl CoA | Acetyl-CoA + Decanoyl CoA ⇌ 3-Oxododecanoyl-CoA + Coenzyme A | cytosol | 2.3.1.16 | - | -
ACACT6r_1: Acetyl CoA C acyltransferase  dodecanoyl CoA | Acetyl-CoA + Dodecanoyl CoA n C120CoA ⇌ 3-Oxotetradecanoyl-CoA + Coenzyme A | cytosol | - | - | -
ACOAD20: Acyl CoA dehydrogenase  2 methylbutnoyl CoA | O2 + 2 2-Methylbutanoyl-CoA → 2 H2O + 2 Trans-2-Methylbut-2-enoyl-CoA | cytosol | 1.3.99.2 | WP_073419223.1 | -
ACOAD4_1: Acyl CoA dehydrogenase  decanoyl CoA | Nicotinamide adenine dinucleotide + Decanoyl CoA ⇌ Trans-Dec-2-enoyl-CoA + H+ + Nicotinamide adenine dinucleotide - reduced | cytosol | 1.1.1, 1.3.99.3 | WP_073421516.1 | -
ACOAD5_1: Acyl CoA dehydrogenase  dodecanoyl CoA | Nicotinamide adenine dinucleotide + Dodecanoyl CoA n C120CoA ⇌ H+ + Nicotinamide adenine dinucleotide - reduced + Trans Dodec 2 enoyl CoA | cytosol | - | WP_073421516.1 | -